Oxidative Phosphorylation in Nitrosomonas halophila Nm1
Subsystem of EMBL GEMs Nitrosomonas halophila Nm1, a genome-scale metabolic model of Nitrosomonas halophila Nm1. It holds 11 reactions and 20 genes.
The model file names no subsystems; reactions are grouped by the subsystem or pathway that their identifiers have in BiGG, VMH, KEGG or MetaCyc, so a group may be only a fragment of its pathway.

1. Cytochrome oxidase bd (ubiquinol-8: 2 protons) (periplasm)
   2 H+ [cytosol] + 0.5 O2 [cytosol] + Ubiquinol-8 [cytosol] => H2O [cytosol] + Ubiquinone-8 [cytosol] + 2 H+ [periplasm]
   Genes: WP_090415137.1 and WP_090415139.1

2. Glycerol-3-phosphate dehydrogenase (ubiquinone-8)
   Glycerol 3-phosphate + Ubiquinone-8 => Dihydroxyacetone phosphate + Ubiquinol-8  (cytosol)
   Genes: WP_090415807.1

3. Glucose dehydrogenase (ubiquinone-8 as acceptor) (periplasm)
   Ubiquinone-8 [cytosol] + D-Glucose [periplasm] + H2O [periplasm] => Ubiquinol-8 [cytosol] + D-Gluconate [periplasm] + H+ [periplasm]
   Genes: WP_090412976.1 or WP_090414371.1

4. D-lactate dehydrogenase
   D-Lactate + Ubiquinone-8 => Pyruvate + Ubiquinol-8  (cytosol)

5. NAD transhydrogenase, EC 1.6.1.3
   NAD+ + NADPH => NADH + NADP+  (cytosol)
   Genes: WP_090411645.1 and WP_090411649.1

6. Succinate dehydrogenase (irreversible)
   Ubiquinone-8 + Succinate => Fumarate + Ubiquinol-8  (cytosol)
   Genes: WP_090411985.1 and WP_090414975.1 and WP_090414976.1 and WP_090414978.1

7. NAD(P) transhydrogenase, EC 1.6.1.1
   NADH [cytosol] + NADP+ [cytosol] + 2 H+ [extracellular space] => 2 H+ [cytosol] + NAD+ [cytosol] + NADPH [cytosol]
   Genes: WP_090411645.1 and WP_090411649.1

8. NAD(P) transhydrogenase (periplasm), EC 1.6.1.1
   NADH [cytosol] + NADP+ [cytosol] + 2 H+ [periplasm] => 2 H+ [cytosol] + NAD+ [cytosol] + NADPH [cytosol]
   Genes: WP_090411645.1 and WP_090411649.1

9. Thioredoxin reductase (NADPH), EC 1.8.1.9
   H+ + NADPH + Oxidized thioredoxin => NADP+ + Reduced thioredoxin  (cytosol)
   Genes: WP_090411031.1 or (WP_090411031.1 and WP_090414991.1)

10. CYO1b
   0.5 O2 + 2 Ferrocytochrome c C42H53FeN8O6S2 => H2O + 2 Ferricytochrome c  (cytosol)
   Genes: WP_090413948.1 and WP_090413952.1 and WP_090413953.1 and WP_090413955.1

11. CYO1 KT
   2 H+ [cytosol] + Ubiquinol-8 [cytosol] + 2 Ferricytochrome c [cytosol] => Ubiquinone-8 [cytosol] + 2 H+ [periplasm] + 2 Ferrocytochrome c C42H53FeN8O6S2 [cytosol]
   Genes: WP_090415284.1 and WP_090415286.1 and WP_090415288.1